MapMan bin: Carbohydrate metabolism > starch metabolism > granule initiation
Species: Durio zibethinus
Database: MapMan bin assignment (PLAZA 5.0)
Identifier: 3.2.1
Parent bin: Carbohydrate metabolism > starch metabolism
Child terms with annotated genes: Carbohydrate metabolism > starch metabolism > granule initiation > initiation factor (PTST2) (2); Carbohydrate metabolism > starch metabolism > granule initiation > initiation factor (PTST3) (1); Carbohydrate metabolism > starch metabolism > granule initiation > initiation factor (MRC/PII1) (2); Carbohydrate metabolism > starch metabolism > granule initiation > initiation factor (MFP1) (2)

Carbohydrate metabolism > starch metabolism > granule initiation > initiation factor (PTST2) (2):
- Duzib248G1267
- Duzib268G1123

Carbohydrate metabolism > starch metabolism > granule initiation > initiation factor (PTST3) (1):
- Duzib093G0361

Carbohydrate metabolism > starch metabolism > granule initiation > initiation factor (MRC/PII1) (2):
Duzib187G1366, Duzib168G2139

Carbohydrate metabolism > starch metabolism > granule initiation > initiation factor (MFP1) (2):
- Duzib235G0715
- Duzib192G0922
